Clusters of the STRING functional association network
Organism: Streptomyces avermitilis

Mixed, incl. Amino sugar and nucleotide sugar metabolism, and Beta-lactamase: ChiC1, nagB, NagZ1, AQJ43_01665, NagZ2, KUN56597.1, KUN56598.1, glmU, KUN57039.1, KUN57040.1, KUN57041.1, KUN57043.1, KUN57044.1, KUN57045.1, murQ, KUN57048.1, NagA, KUN55981.1, KUN55929.1, KUN55930.1, KUN55931.1, anmK, KUN55260.1, KUN55261.1, KUN55262.1, BlaA1, BlaA6, BlaA4, ChiC2, KUN53706.1, KUN53707.1, KUN53834.1, BlaA2, KUN52585.1, glmM, glmS_1, KUN52369.1, KUN52384.1, KUN52387.1, NagZ3, glmS_2, NagZ4, KUN51873.1, NagZ5, KUN51435.1, KUN51272.1, KUN50351.1
Amino sugar and nucleotide sugar metabolism, and Beta-lactamase: ChiC1, nagB, NagZ1, NagZ2, glmU, KUN57039.1, KUN57040.1, KUN57041.1, KUN57043.1, KUN57044.1, KUN57045.1, murQ, KUN57048.1, NagA, KUN55981.1, anmK, BlaA1, BlaA6, ChiC2, KUN53834.1, glmM, glmS_1, NagZ3, glmS_2, NagZ4, NagZ5
Amino sugar and nucleotide sugar metabolism, and Peptidoglycan turnover: ChiC1, nagB, NagZ1, NagZ2, glmU, murQ, NagA, KUN55981.1, anmK, BlaA1, BlaA6, ChiC2, KUN53834.1, glmM, glmS_1, NagZ3, glmS_2, NagZ4, NagZ5
Mixed, incl. Beta-hexosaminidase, and Glyco_18: ChiC1, NagZ1, NagZ2, BlaA1, BlaA6, ChiC2, KUN53834.1, NagZ3, NagZ4, NagZ5
Glycosyl hydrolase family 3 N terminal domain, and Beta-lactamase: NagZ1, BlaA1, BlaA6, KUN53834.1, NagZ5
Beta-hexosaminidase, and Glyco_18: ChiC1, NagZ2, ChiC2, NagZ3, NagZ4
N-acetylglucosamine metabolic process, and Glucosamine-fructose-6-phosphate aminotransferase, isomerising: nagB, glmU, NagA, glmM, glmS_1, glmS_2
Mixed, incl. RpiR-like, SIS domain, and Copper: KUN57039.1, KUN57040.1, KUN57041.1, KUN57043.1, KUN57044.1, KUN57045.1, KUN57048.1
Mixed, incl. Beta-lactamase, and Dipeptidase activity: AQJ43_01665, KUN56597.1, KUN56598.1, KUN55929.1, KUN55930.1, KUN55931.1, KUN55260.1, KUN55261.1, KUN55262.1, BlaA4, BlaA2, KUN52585.1, KUN52369.1, KUN52384.1, KUN52387.1, KUN51435.1, KUN51272.1, KUN50351.1
Mixed, incl. Beta-lactamase, and Cell inner membrane: AQJ43_01665, KUN56597.1, KUN56598.1, KUN55929.1, KUN55930.1, KUN55931.1, KUN55260.1, KUN55261.1, KUN55262.1, BlaA4, BlaA2, KUN52369.1, KUN51435.1
Beta-lactamase, and Tetracyclin repressor-like, C-terminal domain (WHG): KUN55929.1, KUN55930.1, KUN55931.1, BlaA4, KUN52369.1, KUN51435.1
Dipeptidase activity, and Penicillin amidase type, A-knob: KUN52585.1, KUN52384.1, KUN52387.1, KUN51272.1, KUN50351.1
Mixed, incl. YqgF/RNase H-like domain, and Threonyl/alanyl tRNA synthetase, SAD: KUN53608.1, alaS, KUN53610.1, KUN53611.1, KUN53613.1, KUN53614.1
Mixed, incl. Inositol phosphate metabolism, and Periplasmic binding protein: KUN55746.1, KUN55747.1, KUN55748.1, KUN55749.1, KUN55750.1, KUN55752.1, HelZ3, KUN55992.1, iolG, KUN53047.1, KUN53048.1, KUN53049.1, IolG2, KUN53078.1, IolE2, IolTC, IolTB, IolTA, IolC2, KUN53084.1, IolB2, IolD2, KUN53087.1, IolD1, IolB1, KUN52065.1, IolC1, IolE1, KUN50864.1
Mixed, incl. Inositol phosphate metabolism, and Fructose-bisphosphate aldolase activity: KUN55746.1, KUN55747.1, iolG, KUN53047.1, KUN53048.1, KUN53049.1, IolG2, KUN53078.1, IolE2, IolTC, IolTB, IolTA, IolC2, KUN53084.1, IolB2, IolD2, KUN53087.1, IolD1, IolB1, KUN52065.1, IolC1, IolE1, KUN50864.1
Inositol phosphate metabolism, and Fructose-bisphosphate aldolase activity: KUN55746.1, KUN55747.1, iolG, IolG2, KUN53078.1, IolE2, IolC2, KUN53084.1, IolB2, IolD2, KUN53087.1, IolD1, IolB1, KUN52065.1, IolC1, IolE1
Inositol phosphate metabolism: KUN55746.1, iolG, IolG2, IolE2, IolC2, IolB2, IolD2, IolD1, IolB1, IolC1, IolE1
Inositol phosphate metabolism: IolC2, IolB2, IolD2, IolD1, IolB1, IolC1
Inositol 2-dehydrogenase activity, and Xylose isomerase-like TIM barrel: KUN55746.1, iolG, IolG2, IolE2, IolE1
Mixed, incl. SNF2, N-terminal, and SWIM zinc finger: KUN55748.1, KUN55749.1, KUN55750.1, KUN55752.1, HelZ3, KUN55992.1
Mixed, incl. Pentose transmembrane transport, and ABC transporter, permease: RbsA1, RbsC1, RbsB1, KUN54648.1, KUN54649.1, AdhA7, KUN54651.1, ChvE, GguA, GguB, KUN54655.1, KUN53448.1, KUN53389.1, rbsB_2, rbsD, rbsK, RbsB2, rbsA2, RbsR, KUN51510.1, XylF, XylG, XylH, FrcB, FrcC, FrcA, KUN50377.1, rbsB_1, rbsA, rbsC_2, rbsC_1
Mixed, incl. Periplasmic binding protein, and D-ribose transmembrane transport: RbsA1, RbsC1, RbsB1, KUN53448.1, KUN53389.1, rbsB_2, rbsD, rbsK, RbsB2, rbsA2, RbsR, KUN51510.1, XylF, XylG, XylH, FrcB, FrcC, FrcA, KUN50377.1, rbsB_1, rbsA, rbsC_2, rbsC_1
Pentose transmembrane transport, and ABC transporter, permease: RbsA1, RbsC1, RbsB1, KUN53448.1, KUN53389.1, rbsB_2, rbsD, rbsK, RbsB2, rbsA2, KUN51510.1, XylF, XylG, XylH, rbsB_1, rbsA, rbsC_2, rbsC_1
D-ribose transmembrane transport, and Periplasmic binding protein: RbsA1, RbsC1, RbsB1, KUN53448.1, KUN53389.1, rbsB_2, rbsD, rbsK, RbsB2, rbsA2
D-ribose transmembrane transport, and Periplasmic binding protein: RbsA1, RbsC1, RbsB1, RbsB2, rbsA2
Mixed, incl. Pentose transmembrane transport, and D-galactonate dehydratase DgoD-like: KUN54648.1, KUN54649.1, AdhA7, KUN54651.1, ChvE, GguA, GguB, KUN54655.1
Mixed, incl. LUD domain, and Pentose and glucuronate interconversions: KUN57168.1, KUN53074.1, LldP, KUN50624.1, KUN50136.1, Sig58, KUN50174.1, KUN50137.1, KUN50175.1, KUN50138.1, RhaS, RhaQ, RhaP, rbsA1, KUN50143.1, SrlD, RhaB, KUN50146.1, KUN50147.1, KUN50148.1
Mixed, incl. L-rhamnose mutarotase, and Pentose and glucuronate interconversions: KUN50137.1, KUN50175.1, KUN50138.1, RhaS, RhaQ, RhaP, rbsA1, KUN50143.1, SrlD, RhaB
Mixed, incl. L-rhamnose mutarotase, and Class II aldolase/adducin N-terminal: KUN50137.1, KUN50138.1, KUN50143.1, SrlD, RhaB
D-ribose transmembrane transport, and ABC transporter, permease: KUN50175.1, RhaS, RhaQ, RhaP, rbsA1
Mixed, incl. LUD domain, and Cysteine-rich domain: KUN57168.1, KUN53074.1, LldP, KUN50146.1, KUN50147.1, KUN50148.1
Mixed, incl. Xylose metabolism, and GAF domain: XylB2, xylA, xylB, XylR, AmpD2, KUN53234.1, KUN53088.1
Periplasmic binding protein-like domain: KUN55530.1, KUN54187.1, malR_1, KUN54463.1, KUN53077.1, KUN52940.1, RstP, CebR, KUN50684.1, KUN46980.1
Transcriptional regulator LacI/GalR-like, sensor domain: KUN55530.1, KUN54187.1, KUN53077.1, KUN50684.1, KUN46980.1
Mixed, incl. ROK family, and Corrinoid adenosyltransferase PduO/GlcC-like: KUN55137.1, KUN53563.1, KUN53564.1, KUN53154.1, KUN52138.1, KUN51896.1, KUN51794.1, KUN51897.1, KUN51795.1, NagD, KUN51797.1, KUN51798.1
Mixed, incl. Corrinoid adenosyltransferase PduO/GlcC-like, and Cobaltochelatase activity: KUN51896.1, KUN51794.1, KUN51795.1, NagD, KUN51797.1, KUN51798.1
Ribonucleoside monophosphate biosynthetic process, and Serine family amino acid catabolic process: glyA_2, glyA_1, FolD1, purH, purN, guaA, KUN56702.1, purU, KUN55679.1, PbuX2, KUN55961.1, PbuX1, SerB2, PyrP, GuaB3, pyrF, pyrD, carB, carA, KUN53595.1, pyrC, pyrB, pyrR, PurB, gcvP, purD, purC, purS, purQ, purL, purF, PurM, guaB, GuaB2, purK, purE, KUN51817.1, pyrE, purA, sdaA, glyA_1-2, gcvH, gcvT, folD_2
MarR family, and ROK family: KUN55137.1, KUN53563.1, KUN53564.1, KUN53154.1, KUN52138.1, KUN51897.1
Mixed, incl. Purine nucleobase metabolic process, and [2Fe-2S]-binding: KUN56579.1, KUN55676.1, KUN55677.1, PucB, KUN55680.1, Gcl, KUN55708.1, GarR, Gip, KUN55713.1, KUN55714.1, KUN55715.1, KUN55716.1, PucL, KUN55718.1, KUN55734.1, KUN55735.1, allB, alc, map_4, KUN55772.1, KUN55774.1, KUN55775.1, KUN55776.1, KUN55777.1, hyuA, KUN55779.1, KUN55780.1, AmiE, AmiS, PucE, KUN55049.1, KUN55050.1, KUN55051.1, KUN53570.1, KUN53571.1, KUN53296.1, KUN53297.1, KUN53298.1, KUN53073.1, KUN51927.1, KUN51928.1, KUN51929.1, KUN51930.1, KUN51853.1, pucR, KUN51855.1, KUN51378.1, Ard, xdhC, KUN49769.1, KUN49770.1
Ribonucleoside monophosphate biosynthetic process: purH, purN, guaA, KUN56702.1, PbuX2, KUN55961.1, PbuX1, GuaB3, pyrF, pyrD, carB, carA, KUN53595.1, pyrC, pyrB, pyrR, PurB, purD, purC, purS, purQ, purL, purF, PurM, guaB, GuaB2, purK, purE, KUN51817.1, pyrE, purA
